# Carbon fixation pathways in prokaryotes - Pseudoalteromonas xiamenensis
KEGG pathway pxi00720
Organism: Pseudoalteromonas xiamenensis (Prokaryotes > Bacteria > other Gammaproteobacteria > Pseudoalteromonas)
The steps and any description are KEGG's general ones. This genome's genes are matched to them by orthology.
Class: Metabolism > Energy metabolism

[Reactions]
- Acetyl-CoA => Malonyl-CoA. ATP + Acetyl-CoA + HCO3- <=> ADP + Orthophosphate + Malonyl-CoA (R00742, EC 6.4.1.2). Catalysed by acetyl-CoA carboxylase, biotin carboxylase subunit: accC (J5O05_08855); acetyl-CoA carboxylase carboxyl transferase subunit alpha: accA (J5O05_15520); acetyl-CoA carboxylase carboxyl transferase subunit beta: J5O05_03650; acetyl-CoA carboxylase biotin carboxyl carrier protein: J5O05_08850.
- Succinate <=> Fumarate. Quinone + Succinate <=> Hydroquinone + Fumarate (R02164, EC 1.3.5.1). Catalysed by succinate dehydrogenase flavoprotein subunit: sdhA (J5O05_00575); succinate dehydrogenase iron-sulfur subunit: J5O05_00580; succinate dehydrogenase cytochrome b subunit: sdhC (J5O05_00565); succinate dehydrogenase membrane anchor subunit: sdhD (J5O05_00570).
- Fumarate <=> (S)-Malate. (S)-Malate <=> Fumarate + H2O (R01082, EC 4.2.1.2). Catalysed by fumarate hydratase, class I: J5O05_03185.
- Acetoacetyl-CoA => Acetyl-CoA. 2 Acetyl-CoA <=> CoA + Acetoacetyl-CoA (R00238, EC 2.3.1.9). Catalysed by acetyl-CoA C-acetyltransferase: J5O05_01800.
- Pyruvate => Phosphoenolpyruvate. ATP + Pyruvate + H2O <=> AMP + Phosphoenolpyruvate + Orthophosphate (R00199, EC 2.7.9.2). Catalysed by pyruvate, water dikinase: ppsA (J5O05_20570).
- Oxaloacetate => (S)-Malate. (S)-Malate + NAD+ <=> Oxaloacetate + NADH + H+ (R00342, EC 1.1.1.37). Catalysed by malate dehydrogenase: mdh (J5O05_06430).
- Succinate => Succinyl-CoA. ATP + Succinate + CoA <=> ADP + Orthophosphate + Succinyl-CoA (R00405, EC 6.2.1.5). Catalysed by succinyl-CoA synthetase alpha subunit: sucD (J5O05_00600); succinyl-CoA synthetase beta subunit: sucC (J5O05_00595).
- 2-Oxoglutarate => Isocitrate. Isocitrate + NADP+ <=> 2-Oxoglutarate + CO2 + NADPH + H+ (R00267, EC 1.1.1.42). Catalysed by isocitrate dehydrogenase: J5O05_00255.
- 10-Formyltetrahydrofolate => 5,10-Methenyltetrahydrofolate. 5,10-Methenyltetrahydrofolate + H2O <=> 10-Formyltetrahydrofolate + H+ (R01655, EC 3.5.4.9). Catalysed by methylenetetrahydrofolate dehydrogenase (NADP+) / methenyltetrahydrofolate cyclohydrolase: folD (J5O05_03595).
- 5,10-Methenyltetrahydrofolate => 5,10-Methylenetetrahydrofolate. 5,10-Methylenetetrahydrofolate + NADP+ <=> 5,10-Methenyltetrahydrofolate + NADPH (R01220, EC 1.5.1.5). Catalysed by methylenetetrahydrofolate dehydrogenase (NADP+) / methenyltetrahydrofolate cyclohydrolase: folD.
- Acetyl-CoA <=> Acetyl phosphate. Acetyl-CoA + Orthophosphate <=> CoA + Acetyl phosphate (R00230, EC 2.3.1.8). Catalysed by phosphate acetyltransferase: pta (J5O05_02055).
- Acetate => Acetyl-CoA. ATP + Acetate + CoA <=> AMP + Diphosphate + Acetyl-CoA (R00235, EC 6.2.1.1). Catalysed by acetyl-CoA synthetase: acs (J5O05_12650).
